Pathway: Sulfur relay system - Algoriphagus halophytocola
KEGG pathway ahao04122
Organism: Algoriphagus halophytocola (Prokaryotes > Bacteria > Bacteroidota > Algoriphagus)
The steps and any description are KEGG's general ones. This genome's genes are matched to them by orthology.
Only part of this genome's gene assignments is listed here.
Class: Genetic Information Processing > Folding, sorting and degradation

Interactions and regulation (reference wiring, genes placed by orthology):
* Key: -> activation, -| inhibition, => induced expression, =| repressed expression, --- binding, -+- dissociation, ..> indirect effect, -/- lost interaction, ... state change.
* OM944_12555 [moaD] -> OM944_12545 [MOCS2B]

Genes:
* mnmA (OM944_03635): tRNA-uridine 2-sulfurtransferase [K00566; EC 2.8.1.13]
* OM944_12545: molybdenum cofactor biosynthesis protein MoaE [K03635; EC 2.8.1.12]
* OM944_12555: MoaD/ThiS family protein [K03636]
* moaA (OM944_12535): GTP 3',8-cyclase [K03639; EC 4.1.99.22]
